Pathway: Other glycan degradation - Pelagerythrobacter marinus
KEGG pathway pmas00511
Organism: Pelagerythrobacter marinus (Prokaryotes > Bacteria > Alphaproteobacteria > Pelagerythrobacter)
The steps and any description are KEGG's general ones. This genome's genes are matched to them by orthology.
Only part of this genome's gene assignments is listed here.
Class: Metabolism > Glycan biosynthesis and metabolism

Genes
  ebgA (NCF86_15965): beta-galactosidase subunit alpha [K12111; EC 3.2.1.23]
